Aminoacyl-tRNA synthetases in Methanocorpusculum labreanum Z

Genome GCF_000015765.1 (Euryarchaeota); 21 of 26 orthologous groups present.

- AlaS, Alanyl-tRNA synthetase (COG0013; EC 6.1.1.7): MLAB_RS07315 (WP_011833749.1, 913 aa)
  tRNA(Ala) + L-alanine + ATP = L-alanyl-tRNA(Ala) + AMP + diphosphate
- AsnS, Aspartyl/asparaginyl-tRNA synthetase (COG0017; EC 6.1.1.22): MLAB_RS00200 (WP_011832418.1, 429 aa)
  tRNA(Asn) + L-asparagine + ATP = L-asparaginyl-tRNA(Asn) + AMP + diphosphate + H(+)
- ArgS, Arginyl-tRNA synthetase (COG0018; EC 6.1.1.19): MLAB_RS07985 (WP_011833875.1, 558 aa)
  tRNA(Arg) + L-arginine + ATP = L-arginyl-tRNA(Arg) + AMP + diphosphate
- GatA, Asp-tRNAAsn/Glu-tRNAGln amidotransferase A subunit or related amidase (COG0154; EC 6.3.5.7): MLAB_RS06025 (WP_011833513.1, 424 aa)
  L-glutamyl-tRNA(Gln) + L-glutamine + ATP + H2O = L-glutaminyl-tRNA(Gln) + L-glutamate + ADP + phosphate + H(+)
- GatB, Asp-tRNAAsn/Glu-tRNAGln amidotransferase B subunit (COG0064): MLAB_RS06020 (WP_011833512.1, 477 aa)
- GatC, Asp-tRNAAsn/Glu-tRNAGln amidotransferase C subunit (COG0721): MLAB_RS06030 (WP_011833514.1, 99 aa)
- GRS1, Glycyl-tRNA synthetase (COG0423; EC 6.1.1.14): MLAB_RS06100 (WP_011833528.1, 576 aa)
  tRNA(Gly) + glycine + ATP = glycyl-tRNA(Gly) + AMP + diphosphate
- HisS, Histidyl-tRNA synthetase (COG0124; EC 6.1.1.21): MLAB_RS02185 (WP_011832792.1, 410 aa)
  tRNA(His) + L-histidine + ATP = L-histidyl-tRNA(His) + AMP + diphosphate + H(+)
- IleS, Isoleucyl-tRNA synthetase (COG0060; EC 6.1.1.5): MLAB_RS00970 (WP_011832563.1, 1066 aa)
  tRNA(Ile) + L-isoleucine + ATP = L-isoleucyl-tRNA(Ile) + AMP + diphosphate
- LeuS, Leucyl-tRNA synthetase (COG0495; EC 6.1.1.4): MLAB_RS07445 (WP_011833773.1, 932 aa)
  tRNA(Leu) + L-leucine + ATP = L-leucyl-tRNA(Leu) + AMP + diphosphate
- LysS, Lysyl-tRNA synthetase (class I) (COG1384; EC 6.1.1.6): MLAB_RS00615 (WP_011832494.1, 505 aa)
  tRNA(Lys) + L-lysine + ATP = L-lysyl-tRNA(Lys) + AMP + diphosphate
- MetG, Methionyl-tRNA synthetase (COG0143; EC 6.1.1.10): MLAB_RS03810 (WP_011833099.1, 673 aa)
  tRNA(Met) + L-methionine + ATP = L-methionyl-tRNA(Met) + AMP + diphosphate
- PheS, Phenylalanyl-tRNA synthetase alpha subunit (COG0016; EC 6.1.1.20): MLAB_RS07270 (WP_011833740.1, 474 aa)
  tRNA(Phe) + L-phenylalanine + ATP = L-phenylalanyl-tRNA(Phe) + AMP + diphosphate + H(+)
- PheT, Phenylalanyl-tRNA synthetase beta subunit (COG0072; EC 6.1.1.20): MLAB_RS07275 (WP_011833741.1, 540 aa)
  tRNA(Phe) + L-phenylalanine + ATP = L-phenylalanyl-tRNA(Phe) + AMP + diphosphate + H(+)
- ProS, Prolyl-tRNA synthetase (COG0442; EC 6.1.1.15): MLAB_RS07345 (WP_011833755.1, 477 aa)
  tRNA(Pro) + L-proline + ATP = L-prolyl-tRNA(Pro) + AMP + diphosphate
- SerS, Seryl-tRNA synthetase (COG0172; EC 6.1.1.11): MLAB_RS03730 (WP_011833083.1, 425 aa)
  (1) tRNA(Ser) + L-serine + ATP = L-seryl-tRNA(Ser) + AMP + diphosphate + H(+). (2) tRNA(Sec) + L-serine + ATP = L-seryl-tRNA(Sec) + AMP + diphosphate + H(+)
- SepRS, O-phosphoseryl-tRNA(Cys) synthetase (COG2024; EC 6.1.1.27): MLAB_RS02830 (WP_011832912.1, 526 aa)
  tRNA(Cys) + O-phospho-L-serine + ATP = O-phospho-L-seryl-tRNA(Cys) + AMP + diphosphate
- TrpS, Tryptophanyl-tRNA synthetase (COG0180; EC 6.1.1.2): MLAB_RS07265 (WP_011833739.1, 418 aa)
  tRNA(Trp) + L-tryptophan + ATP = L-tryptophyl-tRNA(Trp) + AMP + diphosphate + H(+)
- TyrS, Tyrosyl-tRNA synthetase (COG0162; EC 6.1.1.1): MLAB_RS09190 (WP_011834098.1, 317 aa)
  tRNA(Tyr) + L-tyrosine + ATP = L-tyrosyl-tRNA(Tyr) + AMP + diphosphate + H(+)
- ThrS, Threonyl-tRNA synthetase (COG0441; EC 6.1.1.3): MLAB_RS06985 (WP_011833689.1, 586 aa)
  tRNA(Thr) + L-threonine + ATP = L-threonyl-tRNA(Thr) + AMP + diphosphate + H(+)
- ValS, Valyl-tRNA synthetase (COG0525; EC 6.1.1.9): MLAB_RS02125 (WP_011832780.1, 865 aa)
  tRNA(Val) + L-valine + ATP = L-valyl-tRNA(Val) + AMP + diphosphate
Not found in this genome: AspS (COG0173), CysS (COG0215), GlyS (COG0751), GlyQ (COG0752), LysU (COG1190)
